GDP-alpha-D-mannose biosynthesis in Taenia asiatica

Class: Nucleotide-sugar biosynthesis. Proteins placed by automatic annotation (unreviewed entries).

Sub-pathway: alpha-D-mannose 1-phosphate from D-fructose 6-phosphate
Step 1 of 2: mannose-6-phosphate isomerase (EC 5.3.1.8). Genes: TASK_LOCUS6440 (A0A0R3W7Z6)
  D-mannose 6-phosphate = D-fructose 6-phosphate [RHEA:12356]
Step 2 of 2: phosphomannomutase (EC 5.4.2.8). Genes: TASK_LOCUS8405 (A0A0R3WCH3)
  alpha-D-mannose 1-phosphate = D-mannose 6-phosphate [RHEA:11140]
